Pathway: RNA degradation - Marmota marmota marmota (Alpine marmot)
KEGG pathway mmma03018
Organism: Marmota marmota marmota (Alpine marmot) (Eukaryotes > Animals > Mammals > Rodents)
Projected from a reference pathway through KEGG orthologs, so not all of it need apply to this organism.
Class: Genetic Information Processing > Folding, sorting and degradation

Interactions and regulation (reference wiring, genes placed by orthology)
Pan2 binds Pan3.
Pabpc1l group (Pabpc1l, Pabpc4l, Pabpc4, Pabpc1, Pabpc5) binds Btg3 group (Btg3, Btg1, Btg2, Btg4, Tob1, Tob2).
Pabpc1l group activates Pan3 by binding.
Pabpc1l group activates Cnot7 group (Cnot7, Cnot8, 107136110 [CNOT7_8], 107145993 [CNOT7_8]).

Genes
Pfkl (107136169): ATP-dependent 6-phosphofructokinase, liver type [K00850; EC 2.7.1.11]
Pfkm (107148581): ATP-dependent 6-phosphofructokinase, muscle type [K00850; EC 2.7.1.11]
Pfkp (107150196): ATP-dependent 6-phosphofructokinase, platelet type isoform X1 [K00850; EC 2.7.1.11]
Pnpt1 (107137272): polyribonucleotide nucleotidyltransferase 1, mitochondrial isoform X1 [K00962; EC 2.7.7.8]
Parn (107146810): poly(A)-specific ribonuclease PARN isoform X1 [K01148; EC 3.1.13.4]
Pnldc1 (107153116): poly(A)-specific ribonuclease PNLDC1 [K01148; EC 3.1.13.4]
107154935: gamma-enolase [K01689; EC 4.2.1.11]
Eno1 (107155530): alpha-enolase isoform X1 [K01689; EC 4.2.1.11]
Eno3 (107159409): beta-enolase [K01689; EC 4.2.1.11]
Tent4b (107144879): terminal nucleotidyltransferase 4B isoform X1 [K03514; EC 2.7.7.19]
Tent4a (107146368): terminal nucleotidyltransferase 4A isoform X3 [K03514; EC 2.7.7.19]
Exosc9 (107136737): exosome complex component RRP45 [K03678]
Exosc2 (107151999): exosome complex component RRP4 [K03679]
Hspa9 (107141377): molecular chaperone DnaK [K04043]
Hspd1 (107138570): 60 kDa heat shock protein, mitochondrial [K04077; EC 5.6.1.7]
107141289: 60 kDa heat shock protein, mitochondrial-like [K04077; EC 5.6.1.7]
107146112: 60 kDa heat shock protein, mitochondrial-like [K04077; EC 5.6.1.7]
Exosc1 (107149763): exosome complex component CSL4 [K07573]
Cnot4 (107149027): CCR4-NOT transcription complex subunit 4 isoform X1 [K10643; EC 2.3.2.27]
Exosc4 (107143015): exosome complex component RRP41 [K11600]
107143617: exosome complex component RRP41 [K11600]
Pan2 (107140171): PAN2-PAN3 deadenylation complex catalytic subunit PAN2 isoform X1 [K12571; EC 3.1.13.4]
Pan3 (107140961): PAB-dependent poly(A)-specific ribonuclease subunit 3 [K12572]
Cnot3 (107158894): CCR4-NOT transcription complex subunit 3 [K12580]
107136110: CCR4-NOT transcription complex subunit 7/8 [K12581]
Cnot7 (107142618): CCR4-NOT transcription complex subunit 7/8 [K12581]
107145993: CCR4-NOT transcription complex subunit 7/8 [K12581]
Cnot8 (107148083): CCR4-NOT transcription complex subunit 7/8 [K12581]
Dcps (107153504): m7GpppX diphosphatase [K12584; EC 3.6.1.59]
Dis3 (107153219): exosome complex exonuclease DIS3/RRP44 [K12585; EC 3.1.13.-]
Exosc8 (107140993): exosome complex component RRP43 [K12586]
Exosc6 (107151091): exosome complex component MTR3 [K12587]
Exosc7 (107145433): exosome complex component RRP42 [K12589]
Exosc5 (107151426): exosome complex component RRP46 [K12590]
Exosc10 (107155412): exosome complex exonuclease RRP6 [K12591; EC 3.1.13.-]
C1d (107137227): exosome complex protein LRP1 [K12592]
107145617: M-phase phosphoprotein 6, animal type [K12593]
Mphosph6 (107150865): M-phase phosphoprotein 6, animal type [K12593]
Zcchc7 (107147641): protein AIR1/2 [K12597]
Mtrex (107151883): exosome RNA helicase MTR4 isoform X1 [K12598; EC 5.6.2.6]
Skic2 (107143741): helicase SKI2W [K12599; EC 5.6.2.6]
Skic3 (107140593): superkiller protein 3 [K12600]
Skic8 (107137905): WD repeat-containing protein 61 [K12602]
Cnot6l (107153700): CCR4-NOT transcription complex subunit 6-like isoform X1 [K12603; EC 3.1.13.4]
Cnot6 (107159795): CCR4-NOT transcription complex subunit 6 isoform X2 [K12603; EC 3.1.13.4]
Cnot1 (107144663): CCR4-NOT transcription complex subunit 1 [K12604]
Cnot2 (107140062): CCR4-NOT transcription complex subunit 2 [K12605]
Cnot9 (107138697): CCR4-NOT transcription complex subunit 9 [K12606]
Cnot10 (107145527): CCR4-NOT transcription complex subunit 10 [K12607]
Dcp1a (107149623): mRNA-decapping enzyme 1A [K12610; EC 3.-.-.-]
Dcp1b (107155008): mRNA-decapping enzyme 1B [K12611; EC 3.-.-.-]
Dcp2 (107144755): m7GpppN-mRNA hydrolase isoform X1 [K12613; EC 3.6.1.62]
Ddx6 (107145798): LOW QUALITY PROTEIN: probable ATP-dependent RNA helicase DDX6 [K12614; EC 5.6.2.7]
Edc3 (107137941): enhancer of mRNA-decapping protein 3 [K12615]
Edc4 (107150973): enhancer of mRNA-decapping protein 4 [K12616]
Patl1 (107135864): DNA topoisomerase 2-associated protein PAT1 [K12617]
Xrn1 (107143143): 5'-3' exoribonuclease 1 [K12618; EC 3.1.13.-]
Xrn2 (107140409): 5'-3' exoribonuclease 2 [K12619; EC 3.1.13.-]
Lsm1 (107155388): U6 snRNA-associated Sm-like protein LSm1 [K12620]
Lsm2 (107143588): U6 snRNA-associated Sm-like protein LSm2 [K12621]
125615824: U6 snRNA-associated Sm-like protein LSm2 [K12621]
Lsm3 (107150147): U6 snRNA-associated Sm-like protein LSm3 [K12622]
Lsm4 (107145349): U6 snRNA-associated Sm-like protein LSm4 [K12623]
107152388: U6 snRNA-associated Sm-like protein LSm5 [K12624]
Lsm6 (107141246): U6 snRNA-associated Sm-like protein LSm6 [K12625]
Lsm7 (107157420): U6 snRNA-associated Sm-like protein LSm7 [K12626]
107148932: U6 snRNA-associated Sm-like protein LSm8 [K12627]
Pabpc1l (107136503): polyadenylate-binding protein [K13126]
Pabpc4l (107136666): polyadenylate-binding protein [K13126]
Pabpc4 (107141920): polyadenylate-binding protein [K13126]
Pabpc1 (107142837): polyadenylate-binding protein [K13126]
Pabpc5 (107159555): polyadenylate-binding protein [K13126]
Dhx36 (107143293): ATP-dependent DNA/RNA helicase DHX36 [K14442; EC 5.6.2.6]
Btg3 (107136405): protein Tob/BTG [K14443]
Btg1 (107139699): protein Tob/BTG [K14443]
Btg2 (107140696): protein Tob/BTG [K14443]
Btg4 (107145994): protein Tob/BTG [K14443]
Tob1 (107150441): protein Tob/BTG [K14443]
Tob2 (107155847): protein Tob/BTG [K14443]
107143162: U8 snoRNA-decapping enzyme-like [K16855; EC 3.6.1.62, 3.6.1.64]
107143400: U8 snoRNA-decapping enzyme [K16855; EC 3.6.1.62, 3.6.1.64]
Dis3l (107137592): DIS3-like exonuclease 1 [K18681; EC 3.1.13.-]
